L-histidine biosynthesis in Leptospira ognonensis

Class: Amino-acid biosynthesis. Proteins placed by automatic annotation (unreviewed entries).

Sub-pathway: L-histidine from 5-phospho-alpha-D-ribose 1-diphosphate
Step 1 of 9: ATP phosphoribosyltransferase (EC 2.4.2.17). Genes: hisG (EHQ58_02635, A0A4R9K740)
  1-(5-phospho-beta-D-ribosyl)-ATP + diphosphate = 5-phospho-alpha-D-ribose 1-diphosphate + ATP [RHEA:18473]
Step 2 of 9: phosphoribosyl-ATP diphosphatase (EC 3.6.1.31). Genes: hisE (EHQ58_05550, A0A4R9K4Z4)
  1-(5-phospho-beta-D-ribosyl)-ATP + H2O = 1-(5-phospho-beta-D-ribosyl)-5'-AMP + diphosphate + H(+) [RHEA:22828]
Step 3 of 9: phosphoribosyl-AMP cyclohydrolase (EC 3.5.4.19). Genes: EHQ58_07615 (A0A4V3JRI5)
  1-(5-phospho-beta-D-ribosyl)-5'-AMP + H2O = 1-(5-phospho-beta-D-ribosyl)-5-[(5-phospho-beta-D-ribosylamino)methylideneamino]imidazole-4-carboxamide [RHEA:20049]
Step 4 of 9: 1-(5-phosphoribosyl)-5-[(5-phosphoribosylamino)methylideneamino]imidazole-4-carboxamide isomerase (EC 5.3.1.16). Genes: hisA (EHQ58_18635, A0A4V3JQD5)
  1-(5-phospho-beta-D-ribosyl)-5-[(5-phospho-beta-D-ribosylamino)methylideneamino]imidazole-4-carboxamide = 5-[(5-phospho-1-deoxy-D-ribulos-1-ylimino)methylamino]-1-(5-phospho-beta-D-ribosyl)imidazole-4-carboxamide [RHEA:15469]
Step 5 of 9: imidazole glycerol-phosphate synthase (EC 4.3.2.10). Genes: hisF (EHQ58_14355, A0A4R9JWQ4)
  5-[(5-phospho-1-deoxy-D-ribulos-1-ylimino)methylamino]-1-(5-phospho-beta-D-ribosyl)imidazole-4-carboxamide + L-glutamine = D-erythro-1-(imidazol-4-yl)glycerol 3-phosphate + 5-amino-1-(5-phospho-beta-D-ribosyl)imidazole-4-carboxamide + L-glutamate + H(+) [RHEA:24793]
Step 5 of 9: imidazole glycerol-phosphate synthase (EC 4.3.2.10); glutaminase (EC 3.5.1.2). Genes: hisH (EHQ58_18630, A0A4R9JT37)
  5-[(5-phospho-1-deoxy-D-ribulos-1-ylimino)methylamino]-1-(5-phospho-beta-D-ribosyl)imidazole-4-carboxamide + L-glutamine = D-erythro-1-(imidazol-4-yl)glycerol 3-phosphate + 5-amino-1-(5-phospho-beta-D-ribosyl)imidazole-4-carboxamide + L-glutamate + H(+) [RHEA:24793]
  L-glutamine + H2O = L-glutamate + NH4(+) [RHEA:15889]
Step 6 of 9: imidazoleglycerol-phosphate dehydratase (EC 4.2.1.19). Genes: hisB (EHQ58_18625, A0A4R9JR06)
  D-erythro-1-(imidazol-4-yl)glycerol 3-phosphate = 3-(imidazol-4-yl)-2-oxopropyl phosphate + H2O [RHEA:11040]
Step 7 of 9: histidinol-phosphate transaminase (EC 2.6.1.9). Genes: hisC (EHQ58_02460, A0A4R9K816)
  L-histidinol phosphate + 2-oxoglutarate = 3-(imidazol-4-yl)-2-oxopropyl phosphate + L-glutamate [RHEA:23744]
Step 9 of 9: histidinol dehydrogenase (EC 1.1.1.23). Genes: hisD (EHQ58_00040, A0A4R9KD18)
  L-histidinol + 2 NAD(+) + H2O = L-histidine + 2 NADH + 3 H(+) [RHEA:20641]
